Avpr1a
Organism: Rattus norvegicus (translated from human by orthology)
Evidence: text mining, prediction, high-throughput screens or automatic expansion of pathway diagrams; not curated as such by hand
Identifier: P30560
Protein name: Vasopressin V1a receptor

Text-mined or predicted regulation:
1. A0A0G2JSI8 induces transcription of Avpr1a [ExTRI; PMID 18701631]
2. Transcription factors without a cited paper, each regulates transcription of Avpr1a: A0A8I5ZMQ8, Esr1, Foxa1, Gata3, Tfap2c, Tp53 [PAZAR, DoRothEA confidence D]